Other glycan degradation - Lacticaseibacillus huelsenbergensis
KEGG pathway lhn00511
Organism: Lacticaseibacillus huelsenbergensis (Prokaryotes > Bacteria > Bacilli > Lacticaseibacillus)
Derived from the reference map by orthology, which does not show that the pathway is active here.
Only part of this genome's gene assignments is listed here.
Class: Metabolism > Glycan biosynthesis and metabolism

Genes:
- ebgA (LHUE1_001493): evolved beta-galactosidase subunit alpha [K12111; EC 3.2.1.23]
- LHUE1_001373: family 20 glycosylhydrolase [K12373; EC 3.2.1.52]
